A KEGG organism pathway
Organism: Acinetobacter portensis (Prokaryotes > Bacteria > other Gammaproteobacteria > Acinetobacter)
Genes are placed on KEGG's reference pathway by orthology. The organism may not use every step.

[Reaction sequence 1 (genes listed for only part of it)]
Step 1: D-Glucose 1-phosphate => dTDP-glucose. dTTP + D-Glucose 1-phosphate <=> Diphosphate + dTDP-glucose (R02328, EC 2.7.7.24). Catalysed by glucose-1-phosphate thymidylyltransferase: rfbA (MZO21_10260).
Step 2: dTDP-glucose => dTDP-4-oxo-6-deoxy-D-glucose. dTDP-glucose <=> dTDP-4-oxo-6-deoxy-D-glucose + H2O (R06513, EC 4.2.1.46). Catalysed by dTDP-glucose 4,6-dehydratase: rfbB (MZO21_10265).
Step 3: dTDP-4-oxo-6-deoxy-D-glucose => dTDP-4-dehydro-beta-L-rhamnose. Reaction R06514. No gene is listed for this step.
Step 4: dTDP-4-dehydro-beta-L-rhamnose => dTDP-L-rhamnose. Reaction R02777. No gene is listed for this step.

[Further reactions]
D-Glucose 1-phosphate <=> D-Glucose 6-phosphate (R08639, EC 5.4.2.2). Catalysed by phosphomannomutase / phosphoglucomutase: MZO21_09605.
1D-myo-Inositol 3-phosphate => myo-Inositol. 1D-myo-Inositol 3-phosphate + H2O <=> myo-Inositol + Orthophosphate (R01187, EC 3.1.3.25). Catalysed by myo-inositol-1(or 4)-monophosphatase: MZO21_01530.

The pathway described above: Streptomycin biosynthesis - Acinetobacter portensis
KEGG pathway apot00521
Class: Metabolism > Biosynthesis of other secondary metabolites
